Cholesterol metabolism in Regulus satrapa

Class: Steroid metabolism. Proteins placed by automatic annotation (unreviewed entries).

Member: glucosylceramidase (EC 3.2.1.45); galactosylceramidase (EC 3.2.1.46). Genes: Gba_2 (REGSAT_R01626, A0A7K4Y379)
  a beta-D-glucosyl-(1<->1')-N-acylsphing-4-enine + H2O = an N-acylsphing-4-enine + D-glucose [RHEA:13269]
  a beta-D-glucosyl-(1<->1')-N-acylsphing-4-enine + cholesterol = cholesteryl 3-beta-D-glucoside + an N-acylsphing-4-enine [RHEA:58264]
  a beta-D-galactosyl-(1<->1')-N-acylsphing-4-enine + H2O = D-galactose + an N-acylsphing-4-enine [RHEA:14297]
  cholesteryl 3-beta-D-glucoside + H2O = cholesterol + D-glucose [RHEA:11956]
  1-(beta-D-galactosyl)-N-dodecanoylsphing-4-enine + cholesterol = cholesteryl 3-beta-D-galactoside + N-dodecanoylsphing-4-enine [RHEA:70255]
  a beta-D-galactosyl-(1<->1')-N-acylsphing-4-enine + cholesterol = cholesteryl 3-beta-D-galactoside + an N-acylsphing-4-enine [RHEA:70235]
  beta-D-glucosyl-N-(9Z-octadecenoyl)-sphing-4E-enine + cholesterol = N-(9Z-octadecenoyl)-sphing-4-enine + cholesteryl 3-beta-D-glucoside [RHEA:58324]
  beta-D-glucosyl-N-octanoylsphing-4E-enine + cholesterol = N-octanoylsphing-4-enine + cholesteryl 3-beta-D-glucoside [RHEA:70303]
  beta-D-glucosyl-(1<->1')-N-(15Z-tetracosenoyl)-sphing-4-enine + cholesterol = N-(15Z-tetracosenoyl)-sphing-4-enine + cholesteryl 3-beta-D-glucoside [RHEA:70315]
  a beta-D-xylosyl-(1<->1')-N-acylsphing-4-enine + cholesterol = cholesteryl 3-beta-D-xyloside + an N-acylsphing-4-enine [RHEA:70239]
  beta-D-glucosyl-N-dodecanoylsphing-4-enine + cholesterol = N-dodecanoylsphing-4-enine + cholesteryl 3-beta-D-glucoside [RHEA:70307]
  beta-D-xylosyl-(1<->1')-N-(9Z-octadecenoyl)-sphing-4-enine + cholesterol = cholesteryl 3-beta-D-xyloside + N-(9Z-octadecenoyl)-sphing-4-enine [RHEA:70251]
  beta-D-glucosyl-(1<->1)-N-octadecanoylsphing-4-enine + cholesterol = cholesteryl 3-beta-D-glucoside + N-octadecanoylsphing-4-enine [RHEA:70311]
Member: adrenodoxin-NADP(+) reductase (EC 1.18.1.6). Genes: Fdxr (REGSAT_R00542, A0A7K4X7W2)
  2 reduced [adrenodoxin] + NADP(+) + H(+) = 2 oxidized [adrenodoxin] + NADPH [RHEA:42312]
Member: galactosylceramidase (EC 3.2.1.46); glucosylceramidase (EC 3.2.1.45). Genes: Gba_3 (REGSAT_R01627, A0A7K4Y378)
  beta-D-glucosyl-N-(9Z-octadecenoyl)-sphing-4E-enine + cholesterol = N-(9Z-octadecenoyl)-sphing-4-enine + cholesteryl 3-beta-D-glucoside [RHEA:58324]
  cholesteryl 3-beta-D-glucoside + H2O = cholesterol + D-glucose [RHEA:11956]
  a beta-D-glucosyl-(1<->1')-N-acylsphing-4-enine + cholesterol = cholesteryl 3-beta-D-glucoside + an N-acylsphing-4-enine [RHEA:58264]
  a beta-D-galactosyl-(1<->1')-N-acylsphing-4-enine + H2O = D-galactose + an N-acylsphing-4-enine [RHEA:14297]
  a beta-D-glucosyl-(1<->1')-N-acylsphing-4-enine + H2O = an N-acylsphing-4-enine + D-glucose [RHEA:13269]
  1-(beta-D-galactosyl)-N-dodecanoylsphing-4-enine + cholesterol = cholesteryl 3-beta-D-galactoside + N-dodecanoylsphing-4-enine [RHEA:70255]
  a beta-D-galactosyl-(1<->1')-N-acylsphing-4-enine + cholesterol = cholesteryl 3-beta-D-galactoside + an N-acylsphing-4-enine [RHEA:70235]
  beta-D-xylosyl-(1<->1')-N-(9Z-octadecenoyl)-sphing-4-enine + cholesterol = cholesteryl 3-beta-D-xyloside + N-(9Z-octadecenoyl)-sphing-4-enine [RHEA:70251]
  beta-D-glucosyl-(1<->1)-N-octadecanoylsphing-4-enine + cholesterol = cholesteryl 3-beta-D-glucoside + N-octadecanoylsphing-4-enine [RHEA:70311]
  beta-D-glucosyl-N-dodecanoylsphing-4-enine + cholesterol = N-dodecanoylsphing-4-enine + cholesteryl 3-beta-D-glucoside [RHEA:70307]
  a beta-D-xylosyl-(1<->1')-N-acylsphing-4-enine + cholesterol = cholesteryl 3-beta-D-xyloside + an N-acylsphing-4-enine [RHEA:70239]
  beta-D-glucosyl-N-octanoylsphing-4E-enine + cholesterol = N-octanoylsphing-4-enine + cholesteryl 3-beta-D-glucoside [RHEA:70303]
  beta-D-glucosyl-(1<->1')-N-(15Z-tetracosenoyl)-sphing-4-enine + cholesterol = N-(15Z-tetracosenoyl)-sphing-4-enine + cholesteryl 3-beta-D-glucoside [RHEA:70315]
Member: galactosylceramidase (EC 3.2.1.46); glucosylceramidase (EC 3.2.1.45). Genes: Gba_0 (REGSAT_R01622, A0A7K4Y356)
  a beta-D-galactosyl-(1<->1')-N-acylsphing-4-enine + cholesterol = cholesteryl 3-beta-D-galactoside + an N-acylsphing-4-enine [RHEA:70235]
  a beta-D-galactosyl-(1<->1')-N-acylsphing-4-enine + H2O = D-galactose + an N-acylsphing-4-enine [RHEA:14297]
  1-(beta-D-galactosyl)-N-dodecanoylsphing-4-enine + cholesterol = cholesteryl 3-beta-D-galactoside + N-dodecanoylsphing-4-enine [RHEA:70255]
  beta-D-glucosyl-N-(9Z-octadecenoyl)-sphing-4E-enine + cholesterol = N-(9Z-octadecenoyl)-sphing-4-enine + cholesteryl 3-beta-D-glucoside [RHEA:58324]
  a beta-D-glucosyl-(1<->1')-N-acylsphing-4-enine + cholesterol = cholesteryl 3-beta-D-glucoside + an N-acylsphing-4-enine [RHEA:58264]
  a beta-D-glucosyl-(1<->1')-N-acylsphing-4-enine + H2O = an N-acylsphing-4-enine + D-glucose [RHEA:13269]
  cholesteryl 3-beta-D-glucoside + H2O = cholesterol + D-glucose [RHEA:11956]
  a beta-D-xylosyl-(1<->1')-N-acylsphing-4-enine + cholesterol = cholesteryl 3-beta-D-xyloside + an N-acylsphing-4-enine [RHEA:70239]
  beta-D-xylosyl-(1<->1')-N-(9Z-octadecenoyl)-sphing-4-enine + cholesterol = cholesteryl 3-beta-D-xyloside + N-(9Z-octadecenoyl)-sphing-4-enine [RHEA:70251]
  beta-D-glucosyl-(1<->1)-N-octadecanoylsphing-4-enine + cholesterol = cholesteryl 3-beta-D-glucoside + N-octadecanoylsphing-4-enine [RHEA:70311]
  beta-D-glucosyl-N-dodecanoylsphing-4-enine + cholesterol = N-dodecanoylsphing-4-enine + cholesteryl 3-beta-D-glucoside [RHEA:70307]
  beta-D-glucosyl-N-octanoylsphing-4E-enine + cholesterol = N-octanoylsphing-4-enine + cholesteryl 3-beta-D-glucoside [RHEA:70303]
  beta-D-glucosyl-(1<->1')-N-(15Z-tetracosenoyl)-sphing-4-enine + cholesterol = N-(15Z-tetracosenoyl)-sphing-4-enine + cholesteryl 3-beta-D-glucoside [RHEA:70315]
Member: glucosylceramidase (EC 3.2.1.45); galactosylceramidase (EC 3.2.1.46). Genes: Gba_4 (REGSAT_R01628, A0A7K4Y3A9)
  a beta-D-galactosyl-(1<->1')-N-acylsphing-4-enine + cholesterol = cholesteryl 3-beta-D-galactoside + an N-acylsphing-4-enine [RHEA:70235]
  a beta-D-glucosyl-(1<->1')-N-acylsphing-4-enine + cholesterol = cholesteryl 3-beta-D-glucoside + an N-acylsphing-4-enine [RHEA:58264]
  cholesteryl 3-beta-D-glucoside + H2O = cholesterol + D-glucose [RHEA:11956]
  beta-D-glucosyl-N-(9Z-octadecenoyl)-sphing-4E-enine + cholesterol = N-(9Z-octadecenoyl)-sphing-4-enine + cholesteryl 3-beta-D-glucoside [RHEA:58324]
  1-(beta-D-galactosyl)-N-dodecanoylsphing-4-enine + cholesterol = cholesteryl 3-beta-D-galactoside + N-dodecanoylsphing-4-enine [RHEA:70255]
  a beta-D-glucosyl-(1<->1')-N-acylsphing-4-enine + H2O = an N-acylsphing-4-enine + D-glucose [RHEA:13269]
  a beta-D-galactosyl-(1<->1')-N-acylsphing-4-enine + H2O = D-galactose + an N-acylsphing-4-enine [RHEA:14297]
  beta-D-xylosyl-(1<->1')-N-(9Z-octadecenoyl)-sphing-4-enine + cholesterol = cholesteryl 3-beta-D-xyloside + N-(9Z-octadecenoyl)-sphing-4-enine [RHEA:70251]
  beta-D-glucosyl-(1<->1)-N-octadecanoylsphing-4-enine + cholesterol = cholesteryl 3-beta-D-glucoside + N-octadecanoylsphing-4-enine [RHEA:70311]
  beta-D-glucosyl-N-dodecanoylsphing-4-enine + cholesterol = N-dodecanoylsphing-4-enine + cholesteryl 3-beta-D-glucoside [RHEA:70307]
  beta-D-glucosyl-N-octanoylsphing-4E-enine + cholesterol = N-octanoylsphing-4-enine + cholesteryl 3-beta-D-glucoside [RHEA:70303]
  beta-D-glucosyl-(1<->1')-N-(15Z-tetracosenoyl)-sphing-4-enine + cholesterol = N-(15Z-tetracosenoyl)-sphing-4-enine + cholesteryl 3-beta-D-glucoside [RHEA:70315]
  a beta-D-xylosyl-(1<->1')-N-acylsphing-4-enine + cholesterol = cholesteryl 3-beta-D-xyloside + an N-acylsphing-4-enine [RHEA:70239]
Member: glucosylceramidase (EC 3.2.1.45); galactosylceramidase (EC 3.2.1.46). Genes: Gba_1 (REGSAT_R01623, A0A7K4Y3C1)
  a beta-D-galactosyl-(1<->1')-N-acylsphing-4-enine + cholesterol = cholesteryl 3-beta-D-galactoside + an N-acylsphing-4-enine [RHEA:70235]
  1-(beta-D-galactosyl)-N-dodecanoylsphing-4-enine + cholesterol = cholesteryl 3-beta-D-galactoside + N-dodecanoylsphing-4-enine [RHEA:70255]
  beta-D-glucosyl-N-(9Z-octadecenoyl)-sphing-4E-enine + cholesterol = N-(9Z-octadecenoyl)-sphing-4-enine + cholesteryl 3-beta-D-glucoside [RHEA:58324]
  a beta-D-glucosyl-(1<->1')-N-acylsphing-4-enine + H2O = an N-acylsphing-4-enine + D-glucose [RHEA:13269]
  a beta-D-galactosyl-(1<->1')-N-acylsphing-4-enine + H2O = D-galactose + an N-acylsphing-4-enine [RHEA:14297]
  cholesteryl 3-beta-D-glucoside + H2O = cholesterol + D-glucose [RHEA:11956]
  a beta-D-glucosyl-(1<->1')-N-acylsphing-4-enine + cholesterol = cholesteryl 3-beta-D-glucoside + an N-acylsphing-4-enine [RHEA:58264]
  a beta-D-xylosyl-(1<->1')-N-acylsphing-4-enine + cholesterol = cholesteryl 3-beta-D-xyloside + an N-acylsphing-4-enine [RHEA:70239]
  beta-D-xylosyl-(1<->1')-N-(9Z-octadecenoyl)-sphing-4-enine + cholesterol = cholesteryl 3-beta-D-xyloside + N-(9Z-octadecenoyl)-sphing-4-enine [RHEA:70251]
  beta-D-glucosyl-(1<->1)-N-octadecanoylsphing-4-enine + cholesterol = cholesteryl 3-beta-D-glucoside + N-octadecanoylsphing-4-enine [RHEA:70311]
  beta-D-glucosyl-N-octanoylsphing-4E-enine + cholesterol = N-octanoylsphing-4-enine + cholesteryl 3-beta-D-glucoside [RHEA:70303]
  beta-D-glucosyl-(1<->1')-N-(15Z-tetracosenoyl)-sphing-4-enine + cholesterol = N-(15Z-tetracosenoyl)-sphing-4-enine + cholesteryl 3-beta-D-glucoside [RHEA:70315]
  beta-D-glucosyl-N-dodecanoylsphing-4-enine + cholesterol = N-dodecanoylsphing-4-enine + cholesteryl 3-beta-D-glucoside [RHEA:70307]
Other members. Genes: Star (REGSAT_R10214, A0A7K4X867)
